Tetrahydrofolate biosynthesis in Martinezella paranaensis

Class: Cofactor biosynthesis. Proteins placed by automatic annotation (unreviewed entries).

Sub-pathway: 2-amino-4-hydroxy-6-hydroxymethyl-7,8-dihydropteridine diphosphate from 7,8-dihydroneopterin triphosphate
Step 3 of 4: dihydroneopterin aldolase (EC 4.1.2.25). Genes: GGD50_002302 (A0A7W8XQD7)
  7,8-dihydroneopterin = 6-hydroxymethyl-7,8-dihydropterin + glycolaldehyde [RHEA:10540]

Sub-pathway: 7,8-dihydrofolate from 2-amino-4-hydroxy-6-hydroxymethyl-7,8-dihydropteridine diphosphate and 4-aminobenzoate
Step 1 of 2: dihydropteroate synthase (EC 2.5.1.15). Genes: GGD50_002301 (A0A7W8XQF4)
  (7,8-dihydropterin-6-yl)methyl diphosphate + 4-aminobenzoate = 7,8-dihydropteroate + diphosphate [RHEA:19949]
Step 2 of 2: tetrahydrofolate synthase (EC 6.3.2.17). Genes: GGD50_005521 (A0A7W9D3W4)
  (6S)-5,6,7,8-tetrahydrofolyl-(gamma-L-Glu)(n) + L-glutamate + ATP = (6S)-5,6,7,8-tetrahydrofolyl-(gamma-L-Glu)(n+1) + ADP + phosphate + H(+) [RHEA:10580]
Step 2 of 2: tetrahydrofolate synthase (EC 6.3.2.17); dihydrofolate synthase (EC 6.3.2.12). Genes: GGD50_002222 (A0A7W8XQT2)
  (6S)-5,6,7,8-tetrahydrofolyl-(gamma-L-Glu)(n) + L-glutamate + ATP = (6S)-5,6,7,8-tetrahydrofolyl-(gamma-L-Glu)(n+1) + ADP + phosphate + H(+) [RHEA:10580]
  7,8-dihydropteroate + L-glutamate + ATP = 7,8-dihydrofolate + ADP + phosphate + H(+) [RHEA:23584]
  (6R)-5,10-methylenetetrahydrofolyl-(gamma-L-Glu)(n) + L-glutamate + ATP = (6R)-5,10-methylenetetrahydrofolyl-(gamma-L-Glu)(n+1) + ADP + phosphate + H(+) [RHEA:51912]
  10-formyltetrahydrofolyl-(gamma-L-Glu)(n) + L-glutamate + ATP = 10-formyltetrahydrofolyl-(gamma-L-Glu)(n+1) + ADP + phosphate + H(+) [RHEA:51904]

Sub-pathway: 5,6,7,8-tetrahydrofolate from 7,8-dihydrofolate
Step 1 of 1: dihydrofolate reductase (EC 1.5.1.3). Genes: GGD50_002067 (A0A7W9D0M9)
  (6S)-5,6,7,8-tetrahydrofolate + NADP(+) = 7,8-dihydrofolate + NADPH + H(+) [RHEA:15009]

Not placed at a step:
Other members. Genes: GGD50_002303 (A0A7W8XQU3)
